Beta-ketoadipate pathway in Affinirhizobium rhizoryzae

Class: Aromatic compound metabolism. Proteins placed by automatic annotation (unreviewed entries).

Sub-pathway: 5-oxo-4,5-dihydro-2-furylacetate from catechol
Step 1 of 3: catechol 1,2-dioxygenase (EC 1.13.11.1). Genes: GGQ72_004207 (A0A7W6LLU7)
  catechol + O2 = cis,cis-muconate + 2 H(+) [RHEA:23852]
Step 3 of 3: muconolactone Delta-isomerase (EC 5.3.3.4). Genes: GGQ72_004208 (A0A7W6LLK3)
  (S)-muconolactone = (4,5-dihydro-5-oxofuran-2-yl)-acetate [RHEA:12348]
